# Glutathione metabolism - Mycolicibacter hiberniae
KEGG pathway mhib00480
Organism: Mycolicibacter hiberniae (Prokaryotes > Bacteria > Actinomycetota > Mycolicibacter)
Projected from a reference pathway through KEGG orthologs, so not all of it need apply to this organism.
Class: Metabolism > Metabolism of other amino acids

Reactions:
* L-Glutamate => gamma-L-Glutamyl-L-cysteine. ATP + L-Glutamate + L-Cysteine <=> ADP + Orthophosphate + gamma-L-Glutamyl-L-cysteine (R00894, EC 6.3.2.2). Catalysed by glutamate---cysteine ligase: egtA (MHIB_32440); glutamate---cysteine ligase / carboxylate-amine ligase: MHIB_39370.
* 5-Oxoproline => L-Glutamate. ATP + 5-Oxoproline + 2 H2O <=> ADP + Orthophosphate + L-Glutamate (R00251, EC 3.5.2.9). Catalysed by 5-oxoprolinase (ATP-hydrolysing): oplA (MHIB_32680).
* Glutathione => Glutathione disulfide. Hydrogen peroxide + 2 Glutathione <=> Glutathione disulfide + 2 H2O (R00274, EC 1.11.1.9). Catalysed by glutathione peroxidase: MHIB_29780.
* Cys-Gly => Glycine + L-Cysteine. Cys-Gly + H2O <=> L-Cysteine + Glycine (R00899, EC 3.4.11.1, 3.4.11.2). Catalysed by leucyl aminopeptidase: pepA_1 (MHIB_11340); aminopeptidase N: pepN (MHIB_08970).
* R-S-Cysteinylglycine => S-Substituted L-cysteine + Glycine. R-S-Cysteinylglycine + H2O <=> S-Substituted L-cysteine + Glycine (R04951, EC 3.4.11.1, 3.4.11.2). Catalysed by leucyl aminopeptidase: pepA_1; aminopeptidase N: pepN.
* NADP+ => NADPH. Isocitrate + NADP+ <=> 2-Oxoglutarate + CO2 + NADPH + H+ (R00267, EC 1.1.1.42). Catalysed by isocitrate dehydrogenase: icd2 (MHIB_25930).
* NADP+ => NADPH. 6-Phospho-D-gluconate + NADP+ <=> D-Ribulose 5-phosphate + CO2 + NADPH + H+ (R01528, EC 1.1.1.44). Catalysed by 6-phosphogluconate dehydrogenase: MHIB_14140, gnd2 (MHIB_14490).
* NADP+ => NADPH. beta-D-Glucose 6-phosphate + NADP+ <=> D-Glucono-1,5-lactone 6-phosphate + NADPH + H+ (R02736, EC 1.1.1.363, 1.1.1.49). Catalysed by glucose-6-phosphate 1-dehydrogenase: zwf2 (MHIB_17120).
